L-leucine biosynthesis in Duffyella gerundensis

Class: Amino-acid biosynthesis. Proteins placed by automatic annotation (unreviewed entries).

Sub-pathway: L-leucine from 3-methyl-2-oxobutanoate
Step 1 of 4: 2-isopropylmalate synthase (EC 2.3.3.13). Genes: leuA (EM595_0711, A0A0U5L2P0), leuA (EM595_p0275, A0A0U5LA11)
  3-methyl-2-oxobutanoate + acetyl-CoA + H2O = (2S)-2-isopropylmalate + CoA + H(+) [RHEA:21524]
Step 2 of 4: 3-isopropylmalate dehydratase (EC 4.2.1.33). Genes: leuC (EM595_0709, A0A0U5GIH8), leuD (EM595_0708, A0A0U5L173)
  (2R,3S)-3-isopropylmalate = (2S)-2-isopropylmalate [RHEA:32287]
Step 3 of 4: 3-isopropylmalate dehydrogenase (EC 1.1.1.85). Genes: leuB (EM595_0710, A0A0U5GJ86)
  (2R,3S)-3-isopropylmalate + NAD(+) = 4-methyl-2-oxopentanoate + CO2 + NADH [RHEA:32271]
Step 4 of 4: branched-chain-amino-acid transaminase (EC 2.6.1.42). Genes: ilvE (EM595_0141, A0A0U5KWH3)
  L-isoleucine + 2-oxoglutarate = (S)-3-methyl-2-oxopentanoate + L-glutamate [RHEA:24801]
  L-leucine + 2-oxoglutarate = 4-methyl-2-oxopentanoate + L-glutamate [RHEA:18321]
  L-valine + 2-oxoglutarate = 3-methyl-2-oxobutanoate + L-glutamate [RHEA:24813]
